16bestgem Pylaiella littoralis: TCA cycle VII (acetate-producers)
Organism: Pylaiella littoralis
4 reactions and 10 genes.

reaction | equation | compartment | EC | gene rule | PMID
CITSYN-RXN: Citrate oxaloacetate-lyase ((pro-3S)-CH2COO- -> acetyl-CoA) | acetyl-CoA + H2O + oxaloacetate → citrate + CoA + H+ | cytosol | - | (P_littoralis_Contig301_28_1) or (P_littoralis_Contig67_42_1) | -
FUMHYDR-RXN: (S)-Malate hydro-lyase | (S)-malate ⇌ fumarate + H2O | cytosol | - | (P_littoralis_Contig750_8_1) or (P_littoralis_Contig11_9_2) or (P_littoralis_Contig923_16_5) | -
RXN-14971 | an electron-transfer quinone + succinate ⇌ an electron-transfer quinol + fumarate | cytosol | - | (P_littoralis_Contig588_37_1) or (P_littoralis_Contig35_190_1) or (P_littoralis_Contig1204_7_1) or (P_littoralis_Contig980_15_1) | -
ISOCITDEH-RXN: IDH (ambiguous) | D-threo-isocitrate + NADP+ ⇌ 2-oxoglutarate + CO2 + NADPH | cytosol | - | P_littoralis_Contig180_101_2 | -